Pathway: Terpenoid backbone biosynthesis - Pasteurella canis
KEGG pathway pcai00900
Organism: Pasteurella canis (Prokaryotes > Bacteria > other Gammaproteobacteria > Pasteurella)
The steps and any description are KEGG's general ones. This genome's genes are matched to them by orthology.
Class: Metabolism > Metabolism of terpenoids and polyketides

C5 isoprenoid biosynthesis, non-mevalonate pathway (module M00096, partly present):
(1) D-Glyceraldehyde 3-phosphate + Pyruvate <=> 1-Deoxy-D-xylulose 5-phosphate. Pyruvate + D-Glyceraldehyde 3-phosphate <=> 1-Deoxy-D-xylulose 5-phosphate + CO2 (R05636, EC 2.2.1.7). Catalysed by 1-deoxy-D-xylulose-5-phosphate synthase: dxs (K7G93_000536).
(2) 1-Deoxy-D-xylulose 5-phosphate => 2-C-Methyl-D-erythritol 4-phosphate. 2-C-Methyl-D-erythritol 4-phosphate + NADP+ <=> 1-Deoxy-D-xylulose 5-phosphate + NADPH + H+ (R05688, EC 1.1.1.267). Catalysed by 1-deoxy-D-xylulose-5-phosphate reductoisomerase: ispC (K7G93_001291).
(3) 2-C-Methyl-D-erythritol 4-phosphate => 4-(Cytidine 5'-diphospho)-2-C-methyl-D-erythritol. 2-C-Methyl-D-erythritol 4-phosphate + CTP <=> 4-(Cytidine 5'-diphospho)-2-C-methyl-D-erythritol + Diphosphate (R05633, EC 2.7.7.60). Catalysed by 2-C-methyl-D-erythritol 4-phosphate cytidylyltransferase: ispD (K7G93_001803).
(4) 4-(Cytidine 5'-diphospho)-2-C-methyl-D-erythritol => 2-Phospho-4-(cytidine 5'-diphospho)-2-C-methyl-D-erythritol. 4-(Cytidine 5'-diphospho)-2-C-methyl-D-erythritol + ATP <=> 2-Phospho-4-(cytidine 5'-diphospho)-2-C-methyl-D-erythritol + ADP (R05634, EC 2.7.1.148). Catalysed by 4-diphosphocytidyl-2-C-methyl-D-erythritol kinase: ispE (K7G93_000288).
(5) 2-Phospho-4-(cytidine 5'-diphospho)-2-C-methyl-D-erythritol => 2-C-Methyl-D-erythritol 2,4-cyclodiphosphate. 2-Phospho-4-(cytidine 5'-diphospho)-2-C-methyl-D-erythritol <=> 2-C-Methyl-D-erythritol 2,4-cyclodiphosphate + CMP (R05637, EC 4.6.1.12). Catalysed by 2-C-methyl-D-erythritol 2,4-cyclodiphosphate synthase: ispF (K7G93_001804).
(6) 2-C-Methyl-D-erythritol 2,4-cyclodiphosphate => 1-Hydroxy-2-methyl-2-butenyl 4-diphosphate. 2-C-Methyl-D-erythritol 2,4-cyclodiphosphate + 2 Reduced ferredoxin <=> 1-Hydroxy-2-methyl-2-butenyl 4-diphosphate + H2O + 2 Oxidized ferredoxin (R08689, EC 1.17.7.1). Catalysed by (E)-4-hydroxy-3-methylbut-2-enyl-diphosphate synthase: ispG (K7G93_001269). Alternatively: 1-Hydroxy-2-methyl-2-butenyl 4-diphosphate + H2O + Oxidized flavodoxin <=> 2-C-Methyl-D-erythritol 2,4-cyclodiphosphate + Reduced flavodoxin (R10859, EC 1.17.7.3). Catalysed by (E)-4-hydroxy-3-methylbut-2-enyl-diphosphate synthase: ispG.
(7) 1-Hydroxy-2-methyl-2-butenyl 4-diphosphate => Isopentenyl diphosphate. 1-Hydroxy-2-methyl-2-butenyl 4-diphosphate + 2 Reduced ferredoxin + 2 H+ <=> Isopentenyl diphosphate + 2 Oxidized ferredoxin + H2O (R05884, EC 1.17.7.4). Catalysed by 4-hydroxy-3-methylbut-2-en-1-yl diphosphate reductase: ispH (K7G93_002004).
(8) Isopentenyl diphosphate <=> Dimethylallyl diphosphate. Reaction R01123. No gene is listed for this step.

C10-C20 isoprenoid biosynthesis, bacteria (module M00364, partly present):
(1) Dimethylallyl diphosphate + Isopentenyl diphosphate => Geranyl diphosphate. Dimethylallyl diphosphate + Isopentenyl diphosphate <=> Diphosphate + Geranyl diphosphate (R01658, EC 2.5.1.1). Catalysed by farnesyl diphosphate synthase: ispA (K7G93_000537).
(2) Geranyl diphosphate + Isopentenyl diphosphate => trans,trans-Farnesyl diphosphate. Geranyl diphosphate + Isopentenyl diphosphate <=> Diphosphate + trans,trans-Farnesyl diphosphate (R02003, EC 2.5.1.10). Catalysed by farnesyl diphosphate synthase: ispA.
(3) trans,trans-Farnesyl diphosphate + Isopentenyl diphosphate => Geranylgeranyl diphosphate. Reaction R02061. No gene is listed for this step.

Further reactions:
  trans-Anhydromevalonate 5-phosphate => Isopentenyl phosphate. trans-Anhydromevalonate 5-phosphate <=> Isopentenyl phosphate + CO2 (R12895, EC 4.1.1.126). Catalysed by flavin prenyltransferase: K7G93_000802.
  1-Hydroxy-2-methyl-2-butenyl 4-diphosphate => Dimethylallyl diphosphate. Dimethylallyl diphosphate + 2 Oxidized ferredoxin + H2O <=> 1-Hydroxy-2-methyl-2-butenyl 4-diphosphate + 2 Reduced ferredoxin + 2 H+ (R08210, EC 1.17.7.4). Catalysed by 4-hydroxy-3-methylbut-2-en-1-yl diphosphate reductase: ispH.
  trans,trans-Farnesyl diphosphate => di-trans,poly-cis-Undecaprenyl diphosphate. trans,trans-Farnesyl diphosphate + 8 Isopentenyl diphosphate <=> di-trans,poly-cis-Undecaprenyl diphosphate + 8 Diphosphate (R06447, EC 2.5.1.31). Catalysed by undecaprenyl diphosphate synthase: uppS (K7G93_001290).
  trans,trans-Farnesyl diphosphate => all-trans-Octaprenyl diphosphate. trans,trans-Farnesyl diphosphate + 5 Isopentenyl diphosphate <=> all-trans-Octaprenyl diphosphate + 5 Diphosphate (R09248, EC 2.5.1.90). Catalysed by octaprenyl-diphosphate synthase: ispB (K7G93_001004).
